Organism: candidate division MSBL1 archaeon SCGC-AAA261G05. Proteins placed by automatic annotation (unreviewed entries).

Sub-pathway: UDP-N-acetyl-alpha-D-glucosamine from N-acetyl-alpha-D-glucosamine 1-phosphate
Step 1 of 1: UDP-N-acetylglucosamine diphosphorylase (EC 2.7.7.23); glucosamine-1-phosphate N-acetyltransferase (EC 2.3.1.157). Genes: AKJ47_00545 (A0A133VCJ7)
  N-acetyl-alpha-D-glucosamine 1-phosphate + UTP + H(+) = UDP-N-acetyl-alpha-D-glucosamine + diphosphate [RHEA:13509]
  alpha-D-glucosamine 1-phosphate + acetyl-CoA = N-acetyl-alpha-D-glucosamine 1-phosphate + CoA + H(+) [RHEA:13725]

Pathway: UDP-N-acetyl-alpha-D-glucosamine biosynthesis (nucleotide-sugar biosynthesis) in candidate division MSBL1 archaeon SCGC-AAA261G05.
